L-cysteine biosynthesis in Trichoderma gamsii

Class: Amino-acid biosynthesis. Proteins placed by automatic annotation (unreviewed entries).

Sub-pathway: L-cysteine from L-homocysteine and L-serine
Step 1 of 2: cystathionine beta-synthase (EC 4.2.1.22). Genes: TGAM01_v201368 (A0A0W7VRB0)
  L-homocysteine + L-serine = L,L-cystathionine + H2O [RHEA:10112]
